Organism: Malus domestica
Source: MapMan bin assignment (PLAZA 5.0)

Genes assigned to this bin (2):
- MD06G1209700
- MD14G1220400

MapMan bin: Chromatin organisation > DNA methylation > ROS1-mediated DNA demethylation > regulatory factor (MEM1)
Identifier: 12.5.3.3
Parent bin: Chromatin organisation > DNA methylation > ROS1-mediated DNA demethylation
